Tricarboxylic acid cycle in Candidatus Finniella inopinata

Class: Carbohydrate metabolism. Proteins placed by automatic annotation (unreviewed entries).

Sub-pathway: isocitrate from oxaloacetate
Step 1 of 2: citrate synthase (unknown stereospecificity) (EC 2.3.3.16); citrate (Si)-synthase (EC 2.3.3.1). Genes: EQU50_02145 (A0A4Q7DJS7)
  oxaloacetate + acetyl-CoA + H2O = citrate + CoA + H(+) [RHEA:16845]
Step 2 of 2: aconitate hydratase (EC 4.2.1.3); 2-methylisocitrate dehydratase (EC 4.2.1.99). Genes: acnA (EQU50_04890, A0A4Q7DJQ9)
  citrate = D-threo-isocitrate [RHEA:10336]
  (2S,3R)-3-hydroxybutane-1,2,3-tricarboxylate = 2-methyl-cis-aconitate + H2O [RHEA:17941]

Sub-pathway: succinate from succinyl-CoA (ligase route)
Step 1 of 1: succinate--CoA ligase (ADP-forming) (EC 6.2.1.5); succinate--CoA ligase (GDP-forming) (EC 6.2.1.4). Genes: sucD (EQU50_02340, A0A4Q7DJL4)
  succinate + ATP + CoA = succinyl-CoA + ADP + phosphate [RHEA:17661]
  GTP + succinate + CoA = succinyl-CoA + GDP + phosphate [RHEA:22120]
Step 1 of 1: succinate--CoA ligase (ADP-forming) (EC 6.2.1.5); succinate--CoA ligase (GDP-forming) (EC 6.2.1.4); malate--CoA ligase (EC 6.2.1.9). Genes: sucC (EQU50_02345, A0A4Q7DJC7)
  succinate + ATP + CoA = succinyl-CoA + ADP + phosphate [RHEA:17661]
  GTP + succinate + CoA = succinyl-CoA + GDP + phosphate [RHEA:22120]
  (S)-malate + ATP + CoA = (S)-malyl-CoA + ADP + phosphate [RHEA:26193]

Sub-pathway: fumarate from succinate (eukaryal route)
Step 1 of 1: succinate dehydrogenase (EC 1.3.5.1). Genes: EQU50_02245 (A0A4Q7DIA1), EQU50_04160 (A0A4Q7DJ27)
  a quinone + succinate = fumarate + a quinol [RHEA:40523]

Sub-pathway: (S)-malate from fumarate
Step 1 of 1: fumarate hydratase (EC 4.2.1.2). Genes: fumC (EQU50_06835, A0A4Q7DFM0)
  (S)-malate = fumarate + H2O [RHEA:12460]

Not placed at a step:
Other members. Genes: sdhD (EQU50_04165, A0A4Q7DMT5)
